Glyoxylate and dicarboxylate metabolism in Anaerostipes hadrus ERR1022473
Subsystem of AGORA2 Anaerostipes hadrus ERR1022473, a genome-scale metabolic model of Anaerostipes hadrus ERR1022473, version 2.01. It holds 8 reactions and 6 genes.

reaction | equation | compartment | EC | gene rule | PMID
lacaldehyde reductase (S-propane-1,2-diol forming) | proton + (S)-lactaldehyde + Nicotinamide adenine dinucleotide - reduced <-> (S)-propane-1,2-diol + Nicotinamide adenine dinucleotide | cytosol | 1.1.1.77 | ERR1022473.contigs.RAST.CDS.1839 | -
Phosphoglycolate Phosphatase | 2-phosphonatoglycolate(3-) + Water -> glycolate + hydrogenphosphate | cytosol | 3.1.3.18 | ERR1022473.contigs.RAST.CDS.198 | -
Glycolate oxidase | glycolate + O2 -> glyoxylate + Hydrogen peroxide | cytosol | 1.1.3.15 | ERR1022473.contigs.RAST.CDS.2765 and unknown gene | -
Glyoxylate Oxidase | glyoxylate + Water + Nicotinamide adenine dinucleotide -> 2 proton + Nicotinamide adenine dinucleotide - reduced + oxalate(2-) | cytosol | - | ERR1022473.contigs.RAST.CDS.2562 | -
Glycolate oxidase | glycolate + Ubiquinone-8 -> glyoxylate + Ubiquinol-8 | cytosol | 1.1.3.15 | unknown genes and ERR1022473.contigs.RAST.CDS.2765 | -
Glycolate oxidase | glycolate + Menaquinone 8 -> glyoxylate + Menaquinol 8 | cytosol | 1.1.3.15 | unknown gene and ERR1022473.contigs.RAST.CDS.2765 and unknown gene | -
Glycolate oxidase | 2-Demethylmenaquinone 8 + glycolate -> 2-Demethylmenaquinol 8 + glyoxylate | cytosol | 1.1.3.15 | unknown genes and ERR1022473.contigs.RAST.CDS.2765 | -
L(+)-tartrate dehydratase | L-tartrate -> Water + Oxaloacetate | cytosol | 4.2.1.32 | ERR1022473.contigs.RAST.CDS.342 or ERR1022473.contigs.RAST.CDS.343 | -